One subsystem of EMBL GEMs Henriciella litoralis DSM 22014, a genome-scale metabolic model of Henriciella litoralis DSM 22014: 124 reactions and 50 genes.
The model file names no subsystems; reactions are grouped by the subsystem or pathway that their identifiers have in BiGG, VMH, KEGG or MetaCyc, so a group may be only a fragment of its pathway.

reaction | equation | compartment | EC | gene rule | PMID
3-oxoacyl-[acyl-carrier-protein] reductase (n-C4:0) | Acetoacetyl-ACP + H+ + NADPH <=> (3R)-3-Hydroxyacyl-[acyl-carrier protein] + NADP+ | cytosol | 1.1.1.100 | WP_084418533.1 or WP_084419623.1 or WP_084420460.1 or WP_084421103.1 or WP_084421577.1 or WP_084421805.1 | -
3-hydroxyacyl-[acyl-carrier-protein] dehydratase (n-C4:0) | (3R)-3-Hydroxyacyl-[acyl-carrier protein] => But-2-enoyl-[acyl-carrier protein] + H2O | cytosol | 4.2.1.58 | WP_084420996.1 | -
Enoyl-[acyl-carrier-protein] reductase (NADH) (n-C4:0) | But-2-enoyl-[acyl-carrier protein] + H+ + NADH => Butyryl-ACP (n-C4:0ACP) + NAD+ | cytosol | 2.3.1.- | WP_084419921.1 or WP_084420997.1 | -
3-oxoacyl-[acyl-carrier-protein] synthase (n-C6:0) | Butyryl-ACP (n-C4:0ACP) + H+ + Malonyl-[acyl-carrier protein] => 3-Oxohexanoyl-[acyl-carrier protein] + Acyl carrier protein + CO2 | cytosol | 2.3.1.86 | WP_084418535.1 or WP_084419045.1 or WP_084419728.1 or WP_084419731.1 or WP_084420053.1 | -
3-oxoacyl-[acyl-carrier-protein] reductase (n-C6:0) | 3-Oxohexanoyl-[acyl-carrier protein] + H+ + NADPH <=> (R)-3-Hydroxyhexanoyl-[acyl-carrier protein] + NADP+ | cytosol | 2.3.1.86 | WP_084418533.1 or WP_084419623.1 or WP_084420460.1 or WP_084421103.1 or WP_084421577.1 or WP_084421805.1 | -
3-hydroxyacyl-[acyl-carrier-protein] dehydratase (n-C6:0) | (R)-3-Hydroxyhexanoyl-[acyl-carrier protein] => H2O + Trans-Hex-2-enoyl-[acyl-carrier protein] | cytosol | 4.2.1.59 | WP_084420996.1 | -
Enoyl-[acyl-carrier-protein] reductase (NADH) (n-C6:0) | H+ + NADH + Trans-Hex-2-enoyl-[acyl-carrier protein] => Hexanoyl-ACP (n-C6:0ACP) + NAD+ | cytosol | 2.3.1.- | WP_084419921.1 or WP_084420997.1 | -
3-oxoacyl-[acyl-carrier-protein] synthase (n-C8:0) | H+ + Hexanoyl-ACP (n-C6:0ACP) + Malonyl-[acyl-carrier protein] => 3-Oxooctanoyl-[acyl-carrier protein] + Acyl carrier protein + CO2 | cytosol | 2.3.1.86 | WP_084418535.1 or WP_084419045.1 or WP_084419728.1 or WP_084419731.1 or WP_084420053.1 | -
3-oxoacyl-[acyl-carrier-protein] reductase (n-C8:0) | 3-Oxooctanoyl-[acyl-carrier protein] + H+ + NADPH <=> (R)-3-Hydroxyoctanoyl-[acyl-carrier protein] + NADP+ | cytosol | 2.3.1.86 | WP_084418533.1 or WP_084419623.1 or WP_084420460.1 or WP_084421103.1 or WP_084421577.1 or WP_084421805.1 | -
3-hydroxyacyl-[acyl-carrier-protein] dehydratase (n-C8:0) | (R)-3-Hydroxyoctanoyl-[acyl-carrier protein] => H2O + Trans-Oct-2-enoyl-[acyl-carrier protein] | cytosol | 4.2.1.59 | WP_084420996.1 | -
Enoyl-[acyl-carrier-protein] reductase (NADH) (n-C8:0) | H+ + NADH + Trans-Oct-2-enoyl-[acyl-carrier protein] => NAD+ + Octanoyl-ACP (n-C8:0ACP) | cytosol | 2.3.1.- | WP_084419921.1 or WP_084420997.1 | -
3-oxoacyl-[acyl-carrier-protein] synthase (n-C10:0) | H+ + Malonyl-[acyl-carrier protein] + Octanoyl-ACP (n-C8:0ACP) => 3-Oxodecanoyl-[acyl-carrier protein] + Acyl carrier protein + CO2 | cytosol | 2.3.1.86 | WP_084418535.1 or WP_084419045.1 or WP_084419728.1 or WP_084419731.1 or WP_084420053.1 | -
3-oxoacyl-[acyl-carrier-protein] reductase (n-C10:0) | 3-Oxodecanoyl-[acyl-carrier protein] + H+ + NADPH <=> (R)-3-Hydroxydecanoyl-[acyl-carrier protein] + NADP+ | cytosol | 2.3.1.86 | WP_084418533.1 or WP_084419623.1 or WP_084420460.1 or WP_084421103.1 or WP_084421577.1 or WP_084421805.1 | -
3-hydroxyacyl-[acyl-carrier-protein] dehydratase (n-C10:0) | (R)-3-Hydroxydecanoyl-[acyl-carrier protein] => H2O + Trans-Dec-2-enoyl-[acyl-carrier protein] | cytosol | 4.2.1.59 | WP_084420996.1 | -
Enoyl-[acyl-carrier-protein] reductase (NADH) (n-C10:0) | H+ + NADH + Trans-Dec-2-enoyl-[acyl-carrier protein] => Decanoyl-ACP (n-C10:0ACP) + NAD+ | cytosol | 2.3.1.- | WP_084419921.1 or WP_084420997.1 | -
3-oxoacyl-[acyl-carrier-protein] synthase (n-C12:0) | Decanoyl-ACP (n-C10:0ACP) + H+ + Malonyl-[acyl-carrier protein] => 3-Oxododecanoyl-[acyl-carrier protein] + Acyl carrier protein + CO2 | cytosol | 2.3.1.86 | WP_084418535.1 or WP_084419045.1 or WP_084419728.1 or WP_084419731.1 or WP_084420053.1 | -
3-oxoacyl-[acyl-carrier-protein] reductase (n-C12:0) | 3-Oxododecanoyl-[acyl-carrier protein] + H+ + NADPH <=> (R)-3-Hydroxydodecanoyl-[acyl-carrier protein] + NADP+ | cytosol | 2.3.1.86 | WP_084418533.1 or WP_084419623.1 or WP_084420460.1 or WP_084421103.1 or WP_084421577.1 or WP_084421805.1 | -
3-hydroxyacyl-[acyl-carrier-protein] dehydratase (n-C12:0) | (R)-3-Hydroxydodecanoyl-[acyl-carrier protein] => H2O + Trans-Dodec-2-enoyl-[acyl-carrier protein] | cytosol | 4.2.1.59 | WP_084420996.1 | -
Enoyl-[acyl-carrier-protein] reductase (NADH) (n-C12:0) | H+ + NADH + Trans-Dodec-2-enoyl-[acyl-carrier protein] => Dodecanoyl-ACP (n-C12:0ACP) + NAD+ | cytosol | 2.3.1.- | WP_084419921.1 or WP_084420997.1 | -
3-oxoacyl-[acyl-carrier-protein] synthase (n-C14:0) | Dodecanoyl-ACP (n-C12:0ACP) + H+ + Malonyl-[acyl-carrier protein] => 3-Oxotetradecanoyl-[acyl-carrier protein] + Acyl carrier protein + CO2 | cytosol | 2.3.1.86 | WP_084418535.1 or WP_084419045.1 or WP_084419728.1 or WP_084419731.1 or WP_084420053.1 | -
3-oxoacyl-[acyl-carrier-protein] reductase (n-C14:0) | 3-Oxotetradecanoyl-[acyl-carrier protein] + H+ + NADPH <=> (R)-3-Hydroxytetradecanoyl-[acyl-carrier protein] + NADP+ | cytosol | 2.3.1.86 | WP_084418533.1 or WP_084419623.1 or WP_084420460.1 or WP_084421103.1 or WP_084421577.1 or WP_084421805.1 | -
3-hydroxyacyl-[acyl-carrier-protein] dehydratase (n-C14:0) | (R)-3-Hydroxytetradecanoyl-[acyl-carrier protein] => H2O + Trans-Tetradec-2-enoyl-[acyl-carrier protein] | cytosol | 4.2.1.59 | WP_084420996.1 | -
Enoyl-[acyl-carrier-protein] reductase (NADH) (n-C14:0) | H+ + NADH + Trans-Tetradec-2-enoyl-[acyl-carrier protein] => Myristoyl-ACP (n-C14:0ACP) + NAD+ | cytosol | 2.3.1.- | WP_084419921.1 or WP_084420997.1 | -
3-oxoacyl-[acyl-carrier-protein] synthase (n-C16:0) | H+ + Malonyl-[acyl-carrier protein] + Myristoyl-ACP (n-C14:0ACP) => 3-Oxohexadecanoyl-[acyl-carrier protein] + Acyl carrier protein + CO2 | cytosol | 2.3.1.86 | WP_084418535.1 or WP_084419045.1 or WP_084419728.1 or WP_084419731.1 or WP_084420053.1 | -
3-oxoacyl-[acyl-carrier-protein] reductase (n-C16:0) | 3-Oxohexadecanoyl-[acyl-carrier protein] + H+ + NADPH <=> R-3-hydroxypalmitoyl-[acyl-carrier protein] + NADP+ | cytosol | 2.3.1.86 | WP_084418533.1 or WP_084419623.1 or WP_084420460.1 or WP_084421103.1 or WP_084421577.1 or WP_084421805.1 | -
3-hydroxyacyl-[acyl-carrier-protein] dehydratase (n-C16:0) | R-3-hydroxypalmitoyl-[acyl-carrier protein] => H2O + Trans-Hexadec-2-enoyl-[acyl-carrier protein] | cytosol | 4.2.1.59 | WP_084420996.1 | -
Enoyl-[acyl-carrier-protein] reductase (NADH) (n-C16:0) | H+ + NADH + Trans-Hexadec-2-enoyl-[acyl-carrier protein] => NAD+ + Palmitoyl-ACP (n-C16:0ACP) | cytosol | 1.3.1.9 | WP_084419921.1 or WP_084420997.1 | -
3-oxoacyl-[acyl-carrier-protein] synthase (n-C18:0) | H+ + Malonyl-[acyl-carrier protein] + Palmitoyl-ACP (n-C16:0ACP) => 3-Oxooctadecanoyl-[acyl-carrier protein] + Acyl carrier protein + CO2 | cytosol | 2.3.1.41 | WP_084418535.1 or WP_084419045.1 or WP_084419728.1 or WP_084419731.1 or WP_084420053.1 | -
3-oxoacyl-[acyl-carrier-protein] reductase (n-C18:0) | 3-Oxooctadecanoyl-[acyl-carrier protein] + H+ + NADPH <=> (R)-3-Hydroxyoctadecanoyl-[acyl-carrier protein] + NADP+ | cytosol | 1.1.1.100 | WP_084418533.1 or WP_084419623.1 or WP_084420460.1 or WP_084421103.1 or WP_084421577.1 or WP_084421805.1 | -
3-hydroxyacyl-[acyl-carrier-protein] dehydratase (n-C18:0) | (R)-3-Hydroxyoctadecanoyl-[acyl-carrier protein] => H2O + Trans-octadec-2-enoyl-[acyl-carrier protein] | cytosol | 4.2.1.61 | WP_084420996.1 | -
Enoyl-[acyl-carrier-protein] reductase (NADH) (n-C18:0) | H+ + NADH + Trans-octadec-2-enoyl-[acyl-carrier protein] => NAD+ + Octadecanoyl-ACP (n-C18:0ACP) | cytosol | 1.3.1.9 | WP_084419921.1 or WP_084420997.1 | -
Enoyl-[acyl-carrier-protein] reductase (NADPH) (n-C18:0) | H+ + NADPH + Trans-octadec-2-enoyl-[acyl-carrier protein] => NADP+ + Octadecanoyl-ACP (n-C18:0ACP) | cytosol | 1.3.1.10 | WP_084420997.1 | -
Acyl-[acyl-carrier-protein] synthetase (n-C14:0) | Acyl carrier protein + ATP + Tetradecanoate (n-C14:0) => AMP + Myristoyl-ACP (n-C14:0ACP) + Diphosphate | cytosol | 6.2.1.20 | WP_084418905.1 or (WP_084418534.1 and WP_084418905.1) | -
Acyl-[acyl-carrier-protein] synthetase  (n-C14:1) | Acyl carrier protein + ATP + Tetradecenoate (n-C14:1) => AMP + Diphosphate + Cis-tetradec-7-enoyl-[acyl-carrier protein] (n-C14:1) | cytosol | 6.2.1.20 | WP_084418905.1 or (WP_084418534.1 and WP_084418905.1) | -
3-oxoacyl-[acyl-carrier-protein] synthase (n-C16:1) | H+ + Malonyl-[acyl-carrier protein] + Cis-tetradec-7-enoyl-[acyl-carrier protein] (n-C14:1) => 3-oxo-cis-palm-9-eoyl-[acyl-carrier protein] + Acyl carrier protein + CO2 | cytosol | 2.3.1.41 | WP_084418535.1 or WP_084419045.1 or WP_084419728.1 or WP_084419731.1 or WP_084420053.1 | -
3-oxoacyl-[acyl-carrier-protein] reductase (n-C16:1) | 3-oxo-cis-palm-9-eoyl-[acyl-carrier protein] + H+ + NADPH => (R)-3-hydroxy-cis-palm-9-eoyl-[acyl-carrier protein] + NADP+ | cytosol | 1.1.1.100 | WP_084418533.1 or WP_084419623.1 or WP_084420460.1 or WP_084421103.1 or WP_084421577.1 or WP_084421805.1 | -
3-hydroxyacyl-[acyl-carrier-protein] dehydratase (n-C16:1) | (R)-3-hydroxy-cis-palm-9-eoyl-[acyl-carrier protein] => H2O + Trans-3-cis-9-palmitoleoyl-[acyl-carrier protein] | cytosol | 4.2.1.61 | WP_084420996.1 | -
Enoyl-[acyl-carrier-protein] reductase (NADH) (n-C16:1) | H+ + NADH + Trans-3-cis-9-palmitoleoyl-[acyl-carrier protein] => Cis-hexadec-9-enoyl-[acyl-carrier protein] (n-C16:1) + NAD+ | cytosol | 1.3.1.9 | WP_084419921.1 or WP_084420997.1 | -
3-oxoacyl-[acyl-carrier-protein] synthase (n-C18:1) | H+ + Cis-hexadec-9-enoyl-[acyl-carrier protein] (n-C16:1) + Malonyl-[acyl-carrier protein] => 3-oxo-cis-vacc-11-enoyl-[acyl-carrier protein] + Acyl carrier protein + CO2 | cytosol | 2.3.1.179 | WP_084418535.1 or WP_084419045.1 or WP_084419728.1 or WP_084419731.1 or WP_084420053.1 | -
3-oxoacyl-[acyl-carrier-protein] reductase (n-C18:1) | 3-oxo-cis-vacc-11-enoyl-[acyl-carrier protein] + H+ + NADPH => (R)-3-hydroxy-cis-vacc-11-enoyl-[acyl-carrier protein] + NADP+ | cytosol | 1.1.1.100 | WP_084418533.1 or WP_084419623.1 or WP_084420460.1 or WP_084421103.1 or WP_084421577.1 or WP_084421805.1 | -
3-hydroxyacyl-[acyl-carrier-protein] dehydratase (n-C18:1) | (R)-3-hydroxy-cis-vacc-11-enoyl-[acyl-carrier protein] => H2O + Trans-3-cis-11-vacceoyl-[acyl-carrier protein] | cytosol | 4.2.1.61 | WP_084420996.1 | -
Enoyl-[acyl-carrier-protein] reductase (NADH) (n-C18:1) | H+ + NADH + Trans-3-cis-11-vacceoyl-[acyl-carrier protein] => NAD+ + Cis-octadec-11-enoyl-[acyl-carrier protein] (n-C18:1) | cytosol | 1.3.1.9 | WP_084419921.1 or WP_084420997.1 | -
Enoyl-[acyl-carrier-protein] reductase (NADPH) (n-C18:1) | H+ + NADPH + Trans-3-cis-11-vacceoyl-[acyl-carrier protein] => NADP+ + Cis-octadec-11-enoyl-[acyl-carrier protein] (n-C18:1) | cytosol | 1.3.1.10 | WP_084420997.1 | -
Acyl-[acyl-carrier-protein] synthetase  (n-C16:0) | Acyl carrier protein + ATP + Hexadecanoate (n-C16:0) => AMP + Palmitoyl-ACP (n-C16:0ACP) + Diphosphate | cytosol | 6.2.1.20 | WP_084418905.1 or (WP_084418534.1 and WP_084418905.1) | -
Acyl-[acyl-carrier-protein] synthetase  (n-C16:1) | Acyl carrier protein + ATP + Hexadecenoate (n-C16:1) => AMP + Cis-hexadec-9-enoyl-[acyl-carrier protein] (n-C16:1) + Diphosphate | cytosol | - | WP_084418905.1 or (WP_084418534.1 and WP_084418905.1) | -
Acyl-[acyl-carrier-protein] synthetase  (n-C18:1) | Acyl carrier protein + ATP + Octadecenoate (n-C18:1) => AMP + Cis-octadec-11-enoyl-[acyl-carrier protein] (n-C18:1) + Diphosphate | cytosol | - | WP_084418905.1 or (WP_084418534.1 and WP_084418905.1) | -
Acyl-[acyl-carrier-protein] synthetase  (n-C18:0) | Acyl carrier protein + ATP + Octadecanoate (n-C18:0) => AMP + Octadecanoyl-ACP (n-C18:0ACP) + Diphosphate | cytosol | 6.2.1.20 | WP_084418534.1 and WP_084418905.1 | -
Acyl-[acyl-carrier-protein] synthetase  (n-C12:0) | Acyl carrier protein + ATP + Dodecanoate (n-C12:0) => AMP + Dodecanoyl-ACP (n-C12:0ACP) + Diphosphate | cytosol | 6.2.1. | WP_084418534.1 and WP_084418905.1 | -
Acyl-[acyl-carrier-protein] synthetase  (n-C10:0) | Acyl carrier protein + ATP + Decanoate (n-C10:0) => AMP + Decanoyl-ACP (n-C10:0ACP) + Diphosphate | cytosol | 6.2.1.20 | WP_084418534.1 and WP_084418905.1 | -
Acyl-[acyl-carrier-protein] synthetase  (n-C8:0) | Acyl carrier protein + ATP + Octanoate (n-C8:0) => AMP + Octanoyl-ACP (n-C8:0ACP) + Diphosphate | cytosol | 6.2.1. | WP_084418534.1 and WP_084418905.1 | -
Enoyl-[acyl-carrier-protein] reductase (NADPH) (n-C16:1) | H+ + NADPH + Trans-3-cis-9-palmitoleoyl-[acyl-carrier protein] => Cis-hexadec-9-enoyl-[acyl-carrier protein] (n-C16:1) + NADP+ | cytosol | 1.3.1.10 | WP_084420997.1 | -
Enoyl-[acyl-carrier-protein] reductase (NADPH) (n-C16:0) | H+ + NADPH + Trans-Hexadec-2-enoyl-[acyl-carrier protein] => NADP+ + Palmitoyl-ACP (n-C16:0ACP) | cytosol | 1.3.1.10 | WP_084420997.1 | -
Enoyl-[acyl-carrier-protein] reductase (NADPH) (n-C14:0) | H+ + NADPH + Trans-Tetradec-2-enoyl-[acyl-carrier protein] => Myristoyl-ACP (n-C14:0ACP) + NADP+ | cytosol | 2.3.1.86 | WP_084420997.1 | -
Enoyl-[acyl-carrier-protein] reductase (NADPH) (n-C12:0) | H+ + NADPH + Trans-Dodec-2-enoyl-[acyl-carrier protein] => Dodecanoyl-ACP (n-C12:0ACP) + NADP+ | cytosol | 2.3.1.86 | WP_084420997.1 | -
Enoyl-[acyl-carrier-protein] reductase (NADPH) (n-C10:0) | H+ + NADPH + Trans-Dec-2-enoyl-[acyl-carrier protein] => Decanoyl-ACP (n-C10:0ACP) + NADP+ | cytosol | 2.3.1.86 | WP_084420997.1 | -
Trans-2-decenoyl-ACP isomerase | Trans-Dec-2-enoyl-[acyl-carrier protein] <=> Cis-dec-3-enoyl-[acyl-carrier protein] (n-C10:1) | cytosol | - | WP_084420996.1 | -
3-oxoacyl-[acyl-carrier-protein] synthase (n-C12:1) | Cis-dec-3-enoyl-[acyl-carrier protein] (n-C10:1) + H+ + Malonyl-[acyl-carrier protein] => 3-oxo-cis-dodec-5-enoyl-[acyl-carrier protein] + Acyl carrier protein + CO2 | cytosol | 2.3.1.41 | WP_084418535.1 or WP_084419045.1 or WP_084419728.1 or WP_084419731.1 or WP_084420053.1 | -
3-oxoacyl-[acyl-carrier-protein] reductase (n-C12:1) | 3-oxo-cis-dodec-5-enoyl-[acyl-carrier protein] + H+ + NADPH => (R)-3-hydroxy-cis-dodec-5-enoyl-[acyl-carrier protein] + NADP+ | cytosol | 1.1.1.100 | WP_084418533.1 or WP_084419623.1 or WP_084420460.1 or WP_084421103.1 or WP_084421577.1 or WP_084421805.1 | -
3-hydroxyacyl-[acyl-carrier-protein] dehydratase (n-C12:1) | (R)-3-hydroxy-cis-dodec-5-enoyl-[acyl-carrier protein] => H2O + Trans-3-cis-5-dodecenoyl-[acyl-carrier protein] | cytosol | 4.2.1.61 | WP_084420996.1 | -
Enoyl-[acyl-carrier-protein] reductase (NADH) (n-C12:1) | H+ + NADH + Trans-3-cis-5-dodecenoyl-[acyl-carrier protein] => Cis-dodec-5-enoyl-[acyl-carrier protein] (n-C12:1) + NAD+ | cytosol | 1.3.1.9 | WP_084419921.1 or WP_084420997.1 | -
3-oxoacyl-[acyl-carrier-protein] synthase (n-C14:1) | Cis-dodec-5-enoyl-[acyl-carrier protein] (n-C12:1) + H+ + Malonyl-[acyl-carrier protein] => 3-oxo-cis-myristol-7-eoyl-[acyl-carrier protein] + Acyl carrier protein + CO2 | cytosol | 2.3.1.41 | WP_084418535.1 or WP_084419045.1 or WP_084419728.1 or WP_084419731.1 or WP_084420053.1 | -
3-oxoacyl-[acyl-carrier-protein] reductase (n-C14:1) | 3-oxo-cis-myristol-7-eoyl-[acyl-carrier protein] + H+ + NADPH => (R)-3-hydroxy-cis-myristol-7-eoyl-[acyl-carrier protein] + NADP+ | cytosol | 1.1.1.100 | WP_084418533.1 or WP_084419623.1 or WP_084420460.1 or WP_084421103.1 or WP_084421577.1 or WP_084421805.1 | -
3-hydroxyacyl-[acyl-carrier-protein] dehydratase (n-C14:1) | (R)-3-hydroxy-cis-myristol-7-eoyl-[acyl-carrier protein] => H2O + Trans-3-cis-7-myristoleoyl-[acyl-carrier protein] | cytosol | 4.2.1.61 | WP_084420996.1 | -
Enoyl-[acyl-carrier-protein] reductase (NADH) (n-C14:1) | H+ + NADH + Trans-3-cis-7-myristoleoyl-[acyl-carrier protein] => NAD+ + Cis-tetradec-7-enoyl-[acyl-carrier protein] (n-C14:1) | cytosol | 1.3.1.9 | WP_084419921.1 or WP_084420997.1 | -
Enoyl-[acyl-carrier-protein] reductase (NADPH) (n-C14:1) | H+ + NADPH + Trans-3-cis-7-myristoleoyl-[acyl-carrier protein] => NADP+ + Cis-tetradec-7-enoyl-[acyl-carrier protein] (n-C14:1) | cytosol | 1.3.1.10 | WP_084420997.1 | -
Enoyl-[acyl-carrier-protein] reductase (NADPH) (n-C12:1) | H+ + NADPH + Trans-3-cis-5-dodecenoyl-[acyl-carrier protein] => Cis-dodec-5-enoyl-[acyl-carrier protein] (n-C12:1) + NADP+ | cytosol | 1.3.1.10 | WP_084420997.1 | -
Enoyl-[acyl-carrier-protein] reductase (NADPH) (n-C8:0) | H+ + NADPH + Trans-Oct-2-enoyl-[acyl-carrier protein] => NADP+ + Octanoyl-ACP (n-C8:0ACP) | cytosol | 2.3.1.86 | WP_084420997.1 | -
Enoyl-[acyl-carrier-protein] reductase (NADPH) (n-C6:0) | H+ + NADPH + Trans-Hex-2-enoyl-[acyl-carrier protein] => Hexanoyl-ACP (n-C6:0ACP) + NADP+ | cytosol | 2.3.1.86 | WP_084420997.1 | -
Enoyl-[acyl-carrier-protein] reductase (NADPH) (n-C4:0) | But-2-enoyl-[acyl-carrier protein] + H+ + NADPH => Butyryl-ACP (n-C4:0ACP) + NADP+ | cytosol | 2.3.1.86 | WP_084420997.1 | -
D-alanine-D-alanine ligase (reversible) | 2 D-Alanine + ATP <=> ADP + D-Alanyl-D-alanine + H+ + Phosphate | cytosol | 6.3.2.4 | WP_084418114.1 | -
UDP-N-acetylmuramoyl-L-alanyl-D-glutamyl-meso-2,6-diaminopimeloyl-D-alanyl-D-alanine synthetase | D-Alanyl-D-alanine + ATP + UDP-N-acetylmuramoyl-L-alanyl-D-gamma-glutamyl-meso-2,6-diaminopimelate => ADP + H+ + Phosphate + UDP-N-acetylmuramoyl-L-alanyl-D-glutamyl-meso-2,6-diaminopimeloyl-D-alanyl-D-alanine | cytosol | 6.3.2.10 | WP_084418123.1 | -
Phospho-N-acetylmuramoyl-pentapeptide-transferase (meso-2,6-diaminopimelate) | Undecaprenyl phosphate + UDP-N-acetylmuramoyl-L-alanyl-D-glutamyl-meso-2,6-diaminopimeloyl-D-alanyl-D-alanine => Undecaprenyl-diphospho-N-acetylmuramoyl-L-alanyl-D-glutamyl-meso-2,6-diaminopimeloyl-D-alanyl-D-alanine + UMP | cytosol | 2.7.8.13 | WP_084418122.1 | -
UDP-N-acetylglucosamine-N-acetylmuramyl-(pentapeptide)pyrophosphoryl-undecaprenol N-acetylglucosamine transferase | UDP-N-acetyl-D-glucosamine + Undecaprenyl-diphospho-N-acetylmuramoyl-L-alanyl-D-glutamyl-meso-2,6-diaminopimeloyl-D-alanyl-D-alanine => H+ + Undecaprenyl-diphospho-N-acetylmuramoyl-(N-acetylglucosamine)-L-ala-D-glu-meso-2,6-diaminopimeloyl-D-ala-D-ala + UDP | cytosol | 2.4.1.227 | WP_084418119.1 | -
Fatty-acid-CoA ligase (decanoate transport via vectoral Co-A coupling) | ATP [cytosol] + CoA [cytosol] + Decanoate (n-C10:0) [periplasm] + H+ [periplasm] => AMP [cytosol] + Decanoyl-CoA (n-C10:0CoA) [cytosol] + H+ [cytosol] + Diphosphate [cytosol] | several | - | WP_084417860.1 or WP_084419619.1 or WP_084421048.1 or WP_084421529.1 | -
Fatty-acid-CoA thioesterase (decanoate) | Decanoyl-CoA (n-C10:0CoA) + H2O => CoA + Decanoate (n-C10:0) + H+ | cytosol | 3.1.2.2 | WP_084420472.1 | -
Fatty-acid-CoA ligase (dodecanoate transport via vectoral Co-A coupling) | ATP [cytosol] + CoA [cytosol] + Dodecanoate (n-C12:0) [periplasm] + H+ [periplasm] => AMP [cytosol] + Dodecanoyl-CoA (n-C12:0CoA) [cytosol] + H+ [cytosol] + Diphosphate [cytosol] | several | - | WP_084417860.1 or WP_084419619.1 or WP_084421048.1 or WP_084421529.1 | -
Fatty-acid-CoA thioesterase (dodecanoate) | Dodecanoyl-CoA (n-C12:0CoA) + H2O => CoA + Dodecanoate (n-C12:0) + H+ | cytosol | 3.1.2.2 | WP_084420472.1 | -
Fatty-acid-CoA ligase (tetradecanoate transport via vectoral Co-A coupling) | ATP [cytosol] + CoA [cytosol] + H+ [periplasm] + Tetradecanoate (n-C14:0) [periplasm] => AMP [cytosol] + H+ [cytosol] + Diphosphate [cytosol] + Tetradecanoyl-CoA (n-C14:0CoA) [cytosol] | several | - | WP_084417860.1 or WP_084419619.1 or WP_084421048.1 or WP_084421529.1 | -
Fatty-acid-CoA thioesterase (tetradecanoate) | H2O + Tetradecanoyl-CoA (n-C14:0CoA) => CoA + H+ + Tetradecanoate (n-C14:0) | cytosol | 3.1.2.2 | WP_084420472.1 | -
Fatty-acid-CoA ligase (tetradecenoate transport via vectoral Co-A coupling) | ATP [cytosol] + CoA [cytosol] + H+ [periplasm] + Tetradecenoate (n-C14:1) [periplasm] => AMP [cytosol] + H+ [cytosol] + Diphosphate [cytosol] + Tetradecenoyl-CoA (n-C14:1CoA) [cytosol] | several | - | WP_084417860.1 or WP_084419619.1 or WP_084421048.1 or WP_084421529.1 | -
Fatty-acid-CoA thioesterase (tetradecenoate) | H2O + Tetradecenoyl-CoA (n-C14:1CoA) => CoA + H+ + Tetradecenoate (n-C14:1) | cytosol | - | WP_084420472.1 | -
Fatty-acid-CoA ligase (hexadecanoate transport via vectoral Co-A coupling) | ATP [cytosol] + CoA [cytosol] + H+ [periplasm] + Hexadecanoate (n-C16:0) [periplasm] => AMP [cytosol] + H+ [cytosol] + Palmitoyl-CoA (n-C16:0CoA) [cytosol] + Diphosphate [cytosol] | several | - | WP_084417860.1 or WP_084419619.1 or WP_084421048.1 or WP_084421529.1 | -
Fatty-acid-CoA thioesterase (hexadecanoate) | H2O + Palmitoyl-CoA (n-C16:0CoA) => CoA + H+ + Hexadecanoate (n-C16:0) | cytosol | 3.1.2.22 | WP_084420472.1 | -
Fatty-acid-CoA ligase (hexadecenoate transport via vectoral Co-A coupling) | ATP [cytosol] + CoA [cytosol] + H+ [periplasm] + Hexadecenoate (n-C16:1) [periplasm] => AMP [cytosol] + H+ [cytosol] + Hexadecenoyl-CoA (n-C16:1CoA) [cytosol] + Diphosphate [cytosol] | several | - | WP_084417860.1 or WP_084419619.1 or WP_084421048.1 or WP_084421529.1 | -
Fatty-acid-CoA thioesterase (hexadecenoate) | H2O + Hexadecenoyl-CoA (n-C16:1CoA) => CoA + H+ + Hexadecenoate (n-C16:1) | cytosol | - | WP_084420472.1 | -
Fatty-acid-CoA ligase (octadecanoate transport via vectoral Co-A coupling) | ATP [cytosol] + CoA [cytosol] + H+ [periplasm] + Octadecanoate (n-C18:0) [periplasm] => AMP [cytosol] + H+ [cytosol] + Diphosphate [cytosol] + Stearoyl-CoA (n-C18:0CoA) [cytosol] | several | - | WP_084417860.1 or WP_084419619.1 or WP_084421048.1 or WP_084421529.1 | -
Fatty-acid-CoA thioesterase (octadecanoate) | H2O + Stearoyl-CoA (n-C18:0CoA) => CoA + H+ + Octadecanoate (n-C18:0) | cytosol | 3.1.2.2 | WP_084420472.1 | -
Fatty-acid-CoA ligase (octadecenoate transport via vectoral Co-A coupling) | ATP [cytosol] + CoA [cytosol] + H+ [periplasm] + Octadecenoate (n-C18:1) [periplasm] => AMP [cytosol] + H+ [cytosol] + Octadecenoyl-CoA (n-C18:1CoA) [cytosol] + Diphosphate [cytosol] | several | - | WP_084417860.1 or WP_084419619.1 or WP_084421048.1 or WP_084421529.1 | -
Fatty-acid-CoA thioesterase (octadecenoate) | H2O + Octadecenoyl-CoA (n-C18:1CoA) => CoA + H+ + Octadecenoate (n-C18:1) | cytosol | - | WP_084420472.1 | -
Fatty-acid-CoA ligase (hexanoate transport via vectoral Co-A coupling) | ATP [cytosol] + CoA [cytosol] + H+ [periplasm] + Hexanoate (n-C6:0) [periplasm] => AMP [cytosol] + H+ [cytosol] + Hexanoyl-CoA (n-C6:0CoA) [cytosol] + Diphosphate [cytosol] | several | - | WP_084417860.1 or WP_084419619.1 or WP_084421048.1 or WP_084421529.1 | -
Fatty-acid-CoA thioesterase (hexanoate) | H2O + Hexanoyl-CoA (n-C6:0CoA) => CoA + H+ + Hexanoate (n-C6:0) | cytosol | - | WP_084420472.1 | -
Fatty-acid-CoA ligase (octanoate transport via vectoral Co-A coupling) | ATP [cytosol] + CoA [cytosol] + H+ [periplasm] + Octanoate (n-C8:0) [periplasm] => AMP [cytosol] + H+ [cytosol] + Octanoyl-CoA (n-C8:0CoA) [cytosol] + Diphosphate [cytosol] | several | - | WP_084417860.1 or WP_084419619.1 or WP_084421048.1 or WP_084421529.1 | -
Fatty-acid-CoA thioesterase (octanoate) | H2O + Octanoyl-CoA (n-C8:0CoA) => CoA + H+ + Octanoate (n-C8:0) | cytosol | - | WP_084420472.1 | -
Glucosamine-1-phosphate N-acetyltransferase | Acetyl-CoA + D-Glucosamine 1-phosphate => N-Acetyl-D-glucosamine 1-phosphate + CoA + H+ | cytosol | 2.3.1.157 | WP_084421904.1 | -
UDP-N-acetylglucosamine diphosphorylase | N-Acetyl-D-glucosamine 1-phosphate + H+ + UTP => Diphosphate + UDP-N-acetyl-D-glucosamine | cytosol | 2.7.7.23 | WP_084421904.1 | -
UDP-N-acetylglucosamine 1-carboxyvinyltransferase | Phosphoenolpyruvate + UDP-N-acetyl-D-glucosamine => Phosphate + UDP-N-acetyl-3-O-(1-carboxyvinyl)-D-glucosamine | cytosol | 2.5.1.7 | WP_084419471.1 | -
UDP-N-acetylenolpyruvoylglucosamine reductase | H+ + NADPH + UDP-N-acetyl-3-O-(1-carboxyvinyl)-D-glucosamine => NADP+ + UDP-N-acetylmuramate | cytosol | 1.3.1.98 | WP_084418338.1 | -
UDP-N-acetylmuramoyl-L-alanine synthetase | L-Alanine + ATP + UDP-N-acetylmuramate => ADP + H+ + Phosphate + UDP-N-acetylmuramoyl-L-alanine | cytosol | 6.3.2.8 | WP_084418118.1 | -
UDP-N-acetylmuramoyl-L-alanyl-D-glutamate synthetase | ATP + D-Glutamate + UDP-N-acetylmuramoyl-L-alanine => ADP + H+ + Phosphate + UDP-N-acetylmuramoyl-L-alanyl-D-glutamate | cytosol | 6.3.2.9 | WP_084418121.1 | -
UDP-N-acetylmuramoyl-L-alanyl-D-glutamyl-meso-2,6-diaminopimelate synthetase | Meso-2,6-Diaminoheptanedioate + ATP + UDP-N-acetylmuramoyl-L-alanyl-D-glutamate => ADP + H+ + Phosphate + UDP-N-acetylmuramoyl-L-alanyl-D-gamma-glutamyl-meso-2,6-diaminopimelate | cytosol | 6.3.2.13 | WP_084418124.1 | -
Alpha-D-glucose cytidylyltransferase | CTP + D-Glucose 1-phosphate + H+ <=> Diphosphate + CDP-glucose | cytosol | 2.7.7.33 | - | -
CDP glucose 4 6 dehydratase | CDP-glucose => H2O + CDP-4-dehydro-6-deoxy-D-glucose | cytosol | 4.2.1.45 | - | -
CDP 4 dehydro 6 deoxyglucose reductase | H+ + NADH + CDP-4-dehydro-6-deoxy-D-glucose => H2O + NAD+ + CDP-4-dehydro-3-6-dideoxy-D-glucose | cytosol | - | - | -
CDP abequose synthase | H+ + NADH + CDP-4-dehydro-3-6-dideoxy-D-glucose => NAD+ + CDP-abequose | cytosol | - | - | -
Glucose-1-phosphate thymidylyltransferase | DTTP + D-Glucose 1-phosphate + H+ => DTDPglucose + Diphosphate | cytosol | 2.7.7.24 | WP_084420425.1 | -
DTDPglucose 4,6-dehydratase | DTDPglucose => DTDP-4-dehydro-6-deoxy-D-glucose + H2O | cytosol | 4.2.1.46 | WP_084418643.1 or WP_084420427.1 or WP_084420637.1 | -
DTDP-4-dehydrorhamnose 3,5-epimerase | DTDP-4-dehydro-6-deoxy-D-glucose => DTDP-4-dehydro-6-deoxy-L-mannose | cytosol | 5.1.3.13 | WP_084420428.1 | -
DTDP-4-dehydrorhamnose reductase | DTDP-4-dehydro-6-deoxy-L-mannose + H+ + NADPH => DTDP-L-rhamnose + NADP+ | cytosol | 1.1.1.133 | WP_084420426.1 | -
UTP-glucose-1-phosphate uridylyltransferase (irreversible) | D-Glucose 1-phosphate + H+ + UTP => Diphosphate + UDPglucose | cytosol | 2.7.7.9 | WP_084417776.1 | -
UDPglucose 6-dehydrogenase | H2O + 2 NAD+ + UDPglucose => 3 H+ + 2 NADH + UDP-D-glucuronate | cytosol | 1.1.1.22 | WP_084420749.1 | -
Glutamine-fructose-6-phosphate transaminase | D-Fructose 6-phosphate + L-Glutamine => D-Glucosamine 6-phosphate + L-Glutamate | cytosol | 2.6.1.16 | WP_084420625.1 | -
Phosphoglucosamine mutase | D-Glucosamine 1-phosphate <=> D-Glucosamine 6-phosphate | cytosol | 5.4.2.10 | WP_084420626.1 or WP_084422115.1 | -
Glutamate racemase | D-Glutamate <=> L-Glutamate | cytosol | 5.1.1.3 | WP_084420947.1 | -
Murein D,D-carboxypeptidase (murein5px4p) (periplasm) | H2O + Two disacharide linked murein units, pentapeptide crosslinked tetrapeptide (A2pm->D-ala) (middle of chain) => D-Alanine + Two disacharide linked murein units, tetrapeptide corsslinked tetrapeptide (A2pm->D-ala) (middle of chain) | extracellular space | 3.4.16.4 | WP_084417827.1 | -
Murein D,D-carboxypeptidase (murein5px4px4p) (periplasm) | H2O + Three disacharide linked murein units (pentapeptide crosslinked tetrapeptide (A2pm->D-ala) tetrapeptide corsslinked tetrapeptide (A2pm->D-ala)) (middle of chain) => D-Alanine + Three disacharide linked murein units (tetrapeptide crosslinked tetrapeptide (A2pm->D-ala) & tetrapeptide corsslinked tetrapeptide (A2pm->D-ala)) (middle of chain) | extracellular space | 3.4.16.4 | WP_084417827.1 | -
Murein D,D-carboxypeptidase (murein5p5p) (periplasm) | H2O + Two linked disacharide pentapeptide murein units (uncrosslinked, middle of chain) => D-Alanine + Two linked disacharide pentapeptide and tetrapeptide murein units (uncrosslinked, middle of chain) | extracellular space | 3.4.16.4 | WP_084417827.1 | -
Murein D,D-carboxypeptidase (murein5p4p) (periplasm) | H2O + Two linked disacharide pentapeptide and tetrapeptide murein units (uncrosslinked, middle of chain) => D-Alanine + Two linked disacharide tetrapeptide murein units (uncrosslinked, middle of chain) | extracellular space | 3.4.16.4 | WP_084417827.1 | -
Murein D,D-carboxypeptidase (murein5p3p) (periplasm) | H2O + Two linked disacharide pentapeptide and tripeptide murein units (uncrosslinked, middle of chain) => D-Alanine + Two linked disacharide tetrapeptide and tripeptide murein units (uncrosslinked, middle of chain) | extracellular space | 3.4.16.4 | WP_084417827.1 | -
Myo-inositol 1-phosphatase | H2O + 1D-myo-Inositol 1-phosphate => Myo-Inositol + Phosphate | cytosol | 3.1.3.25 | WP_084418646.1 or WP_084420513.1 or WP_084420680.1 | -
O-antigen Acetyl-Transferase | Acetyl-CoA + Undecaprenyl diphosphate galactose-rhamnose-mannose-abequose => CoA + Undecaprenyl diphosphate galactose-rhamnose-mannose-abequose-acetyl | cytosol | - | - | -
Undecaprenyl-diphosphatase | H2O + Undecaprenyl diphosphate => H+ + Phosphate + Undecaprenyl phosphate | cytosol | - | WP_084420342.1 | -
Undecaprenyl-diphosphatase (periplasm) | H2O + Undecaprenyl diphosphate => H+ + Phosphate + Undecaprenyl phosphate | extracellular space | - | WP_084420342.1 | -
GDP-mannose phyrophosphatase | GDP-D-mannose + H2O => GMP + 2 H+ + D-Mannose 1-phosphate | cytosol | 3.6.1.21 | WP_084422039.1 | -
Mannose-1-phosphate guanylyltransferase (GDP) | GDP + H+ + D-Mannose 1-phosphate => GDP-D-mannose + Phosphate | cytosol | 2.7.7.22 | WP_084420402.1 | -

Genes: WP_084420996.1, WP_084418533.1, WP_084419623.1, WP_084420460.1, WP_084421103.1, WP_084421577.1, WP_084421805.1, WP_084418535.1, WP_084419045.1, WP_084419728.1, WP_084419731.1, WP_084420053.1, WP_084418905.1, WP_084418534.1, WP_084418114.1, WP_084419921.1, WP_084420997.1, WP_084420472.1, WP_084417860.1, WP_084419619.1, WP_084421048.1, WP_084421529.1, WP_084421904.1, WP_084420425.1, WP_084417776.1, WP_084422039.1, WP_084420625.1, WP_084420947.1, WP_084420402.1, WP_084417827.1, WP_084418646.1, WP_084420513.1, WP_084420680.1, WP_084418122.1, WP_084420626.1, WP_084422115.1, WP_084420428.1, WP_084420426.1, WP_084418643.1, WP_084420427.1, WP_084420637.1, WP_084418124.1, WP_084419471.1, WP_084418119.1, WP_084418121.1, WP_084418118.1, WP_084418338.1, WP_084420342.1, WP_084420749.1, WP_084418123.1

Subsystem: Cell Envelope Biosynthesis